DTDP-L-rhamnose biosynthesis in Deinococcus detaillensis

Class: Carbohydrate biosynthesis. Proteins placed by automatic annotation (unreviewed entries).

Other members. Genes: FNU79_08165 (A0A553V181)
